One subsystem of Gut microbiome atlas model msp_0597, a genome-scale metabolic model of unclassified Clostridiales 5 (metagenomic species pangenome msp_0597): 6 reactions.
The model file names no subsystems; reactions are grouped by the subsystem or pathway that their identifiers have in BiGG, VMH, KEGG or MetaCyc, so a group may be only a fragment of its pathway.

1. Sphinganine:NADP+ 3-oxidoreductase, EC 1.1.1.102
   NADPH + H+ + 3-Dehydrosphinganine → NADP + Sphinganine  (cytosol)

2. beta-D-Galactosyl-1,4-beta-D-glucosylceramide galactohydrolase, EC 3.2.1.23
   H2O + LacCer → beta D-Galactose + Glucocerebroside  (cytosol)

3. D-Glucosyl-N-acylsphingosine glucohydrolase, EC 3.2.1.45
   H2O + Glucocerebroside → D-Glucose + Ceramide  (cytosol)

4. Acylneuraminyl hydrolase, EC 3.2.1.18
   H2O + GM4 → Neu5Ac + Cerebroside  (cytosol)

5. Sulfatide sulfohydrolase, EC 3.1.6.1, 3.1.6.8
   H2O + Sulfatide → Sulfate + H+ + Cerebroside  (cytosol)

6. beta-D-Galactosyl-1,4-beta-D-glucosylceramide galactohydrolase, EC 3.2.1.23
   H2O + LacCer → Galactose + Glucocerebroside  (cytosol)

Subsystem: Sphingolipid metabolism